Cyanoamino acid metabolism - Shewanella sp. FDAARGOS_354
KEGG pathway shf00460
Organism: Shewanella sp. FDAARGOS_354 (Prokaryotes > Bacteria > other Gammaproteobacteria > Shewanella)
Derived from the reference map by orthology, which does not show that the pathway is active here.
Class: Metabolism > Metabolism of other amino acids

## Reactions
* L-Asparagine => L-Aspartate. L-Asparagine + H2O <=> L-Aspartate + Ammonia (R00485, EC 3.5.1.1). Catalysed by L-asparaginase: CEQ32_04950; L-asparaginase / beta-aspartyl-peptidase: CEQ32_05585.
* 3-Cyano-L-alanine => gamma-Glutamyl-beta-cyanoalanine. 3-Cyano-L-alanine + L-Glutamate <=> gamma-Glutamyl-beta-cyanoalanine + H2O (R03970, EC 2.3.2.2). Catalysed by gamma-glutamyltranspeptidase / glutathione hydrolase: ggt (CEQ32_06475), ggt (CEQ32_12595).
* 3-Aminopropiononitrile => gamma-Glutamyl-beta-aminopropiononitrile. 3-Aminopropiononitrile + L-Glutamate <=> gamma-Glutamyl-beta-aminopropiononitrile + H2O (R03971, EC 2.3.2.2). Catalysed by gamma-glutamyltranspeptidase / glutathione hydrolase: ggt.
* Glycine <=> L-Serine. 5,10-Methylenetetrahydrofolate + Glycine + H2O <=> Tetrahydrofolate + L-Serine (R00945, EC 2.1.2.1). Catalysed by glycine hydroxymethyltransferase: glyA (CEQ32_21760).

## Compounds on the reference map, across all species
Ammonia; Glycine; L-Aspartate; L-Serine; L-Phenylalanine; L-Tyrosine; L-Cysteine; L-Asparagine; L-Valine; Glutamate; L-Isoleucine; Formamide; Mandelonitrile; Prunasin; Hydrogen cyanide; Alanine; Linamarin; 3-Cyano-L-alanine; Acetone cyanohydrin; N-Hydroxy-L-tyrosine; (E)-2-Methylpropanal oxime; (S)-4-Hydroxymandelonitrile; (E)-4-Hydroxyphenylacetaldoxime; Dhurrin; 3-Aminopropiononitrile; gamma-Glutamyl-beta-cyanoalanine; alpha-Aminopropiononitrile; gamma-Amino-gamma-cyanobutanoate; gamma-Glutamyl-beta-aminopropiononitrile; Amygdalin; Lotaustralin; N,N-Dihydroxy-L-tyrosine; Phenylacetonitrile; (Z)-Phenylacetaldehyde oxime; (2R)-2-Hydroxy-2-methylbutanenitrile; (E)-2-Methylbutanal oxime; N-Hydroxy-L-phenylalanine; (E)-Phenylacetaldoxime; N,N-Dihydroxy-L-phenylalanine; N-Hydroxy-L-isoleucine; N,N-Dihydroxy-L-isoleucine; (Z)-2-Methylbutanal oxime; N-Hydroxy-L-valine; N,N-Dihydroxy-L-valine; (Z)-2-Methylpropanal oxime

## Related pathways
* Alanine, aspartate and glutamate metabolism; Glycine, serine and threonine metabolism; Cysteine and methionine metabolism; Valine, leucine and isoleucine biosynthesis; Tyrosine metabolism; Phenylalanine metabolism; beta-Alanine metabolism; Selenocompound metabolism; D-Amino acid metabolism; Glutathione metabolism; Nitrogen metabolism
